[NiFe] hydrogenase maturation in Ruminiclostridium cellulolyticum H10

Class: Protein modification. Proteins placed by automatic annotation (unreviewed entries).

Member. Genes: Ccel_0462 (B8I6F2)
  C-terminal L-cysteinyl-[HypE protein] + carbamoyl phosphate + ATP + H2O = C-terminal S-carboxamide-L-cysteinyl-[HypE protein] + AMP + phosphate + diphosphate + H(+) [RHEA:55636]
